L-proline biosynthesis in Pseudomonas viridiflava ICMP 13104

Class: Amino-acid biosynthesis. Proteins placed by automatic annotation (unreviewed entries).

Sub-pathway: L-glutamate 5-semialdehyde from L-glutamate
Step 1 of 2: glutamate 5-kinase (EC 2.7.2.11). Genes: proB (AO067_07795, A0A0W0H4J3)
  L-glutamate + ATP = L-glutamyl 5-phosphate + ADP [RHEA:14877]
Step 2 of 2: glutamate-5-semialdehyde dehydrogenase (EC 1.2.1.41). Genes: proA (AO067_00335, A0A0W0I8B8)
  L-glutamate 5-semialdehyde + phosphate + NADP(+) = L-glutamyl 5-phosphate + NADPH + H(+) [RHEA:19541]

Sub-pathway: L-proline from L-glutamate 5-semialdehyde
Step 1 of 1: pyrroline-5-carboxylate reductase (EC 1.5.1.2). Genes: proC (AO067_07085, A0A0W0IHV6)
  L-proline + NADP(+) = (S)-1-pyrroline-5-carboxylate + NADPH + 2 H(+) [RHEA:14109]
  L-proline + NAD(+) = (S)-1-pyrroline-5-carboxylate + NADH + 2 H(+) [RHEA:14105]
